# RNA processing > organelle machinery > pre-RNA splicing > plastidial RNA splicing > CFM-type splicing factor families > splicing factor (CFM4)

Organism: Zea mays
Source: MapMan bin assignment (MapMan store resource 537)

Genes assigned to this bin (1):
- LOC100194294 (CRS1 / YhbY domain containing protein)

Identifier: 16.6.1.1.1.5
Parent bin: RNA processing > organelle machinery > pre-RNA splicing > plastidial RNA splicing > CFM-type splicing factor families
